L-serine biosynthesis in Peribacillus asahii

Class: Amino-acid biosynthesis. Proteins placed by automatic annotation (unreviewed entries).

Sub-pathway: L-serine from 3-phospho-D-glycerate
Step 1 of 3: phosphoglycerate dehydrogenase (EC 1.1.1.95); 2-oxoglutarate reductase (EC 1.1.1.399). Genes: D1953_11705 (A0A398B5V7), D1953_01505 (A0A398BFV3)
  (2R)-3-phosphoglycerate + NAD(+) = 3-phosphooxypyruvate + NADH + H(+) [RHEA:12641]
  (R)-2-hydroxyglutarate + NAD(+) = 2-oxoglutarate + NADH + H(+) [RHEA:49612]
Step 2 of 3: phosphoserine transaminase (EC 2.6.1.52). Genes: serC (D1953_10360, A0A398BEZ0)
  O-phospho-L-serine + 2-oxoglutarate = 3-phosphooxypyruvate + L-glutamate [RHEA:14329]
  4-(phosphooxy)-L-threonine + 2-oxoglutarate = (R)-3-hydroxy-2-oxo-4-phosphooxybutanoate + L-glutamate [RHEA:16573]
